Organism: Olea europaea
Source: MapMan bin assignment (PLAZA 5.0)

Sensor (2):
Oeu057740.1, Oeu034218.1

Signal transduction factor (7):
Oeu007618.1, Oeu011077.2, Oeu011993.1, Oeu021413.1, Oeu042911.1, Oeu051231.1, Oeu062621.1

Regulator (5):
Oeu002954.1 Oeu012558.1 Oeu016168.2 Oeu021379.1 Oeu022621.1

Regulator (1):
Oeu007735.1

BHLH-Ib-class regulator (6):
Oeu008903.1, Oeu008222.1, Oeu008226.1, Oeu008219.1, Oeu063777.1, Oeu008221.1

BHLH-IVa-class regulator (9):
Oeu005737.2, Oeu059807.2, Oeu051770.1, Oeu050396.1, Oeu059809.2, Oeu061820.1, Oeu045651.2, Oeu025236.1, Oeu013907.1

MapMan bin: Nutrient uptake > metal homeostasis > iron > regulation
Identifier: 25.4.2.1
Parent bin: Nutrient uptake > metal homeostasis > iron
Child terms with annotated genes: Nutrient uptake > metal homeostasis > iron > regulation > iron-binding sensor (HRZ/BRUTUS) (2); Nutrient uptake > metal homeostasis > iron > regulation > signal transduction factor (PRI1) (7); Nutrient uptake > metal homeostasis > iron > regulation > iron homeostasis regulator (POPEYE) (5); Nutrient uptake > metal homeostasis > iron > regulation > iron uptake regulator (FIT) (1); Nutrient uptake > metal homeostasis > iron > regulation > bHLH-Ib-class iron/copper homeostasis regulator (6); Nutrient uptake > metal homeostasis > iron > regulation > bHLH-IVa-class iron homeostasis regulator (9)
